Organism: Oryza nivara

Inferred computationally, by protein orthology, from the curated rice pathway; names of forms and residue numbers follow that pathway's proteins.

Steps, following the curated links (steps without a link are placed after those that make their inputs):

Step 1. dihydroxyacetone phosphate <=> D-glyceraldehyde 3-phosphate [plastid]
DHAP → GA3P
Location: plastid stroma
Catalysed by: ONIVA09G18720, triose-phosphate isomerase activity (EC 5.3.1.1)
Where:
  DHAP = glycerone phosphate(2-)
  GA3P = D-glyceraldehyde 3-phosphate(2-)
Next: step 2

Step 2. D-glyceraldehyde 3-phosphate + NADP+ + orthophosphate <=> 1,3-bisphospho-D-glycerate + NADPH + H+ [plastid]
GA3P + NADP+ + Pi → 1,3-Bisphospho-D-glycerate + NADPH + H+
Location: plastid stroma
Catalysed by: GAPDH complex, glyceraldehyde-3-phosphate dehydrogenase (NADP+) (phosphorylating) activity (EC 1.2.1.13)
Where:
  1,3-Bisphospho-D-glycerate = 3-phosphonato-D-glyceroyl phosphate(4-)
  GAPDH complex = complex of 2 ONIVA04G13000, 2 ONIVA03G01950

Step 3. alpha-D-glucose + ATP => alpha-D-glucose 6-phosphate + ADP [plastid]
Glc + ATP → Glc6P + ADP
Location: plastid stroma
Catalysed by: ONIVA07G05300, hexokinase activity (EC 2.7.1.1)
Where:
  Glc = alpha-D-glucose
  Glc6P = alpha-D-glucose 6-phosphate(2-)

Participating genes (4): ONIVA03G01950, ONIVA04G13000, ONIVA07G05300, ONIVA09G18720

Name of the pathway: Plastid glycolysis
Plant Reactome R-ONI-1119424; GO: glycolytic process (GO:0006096)

Parent pathway: Carbohydrate metabolism